Organism: Homo sapiens

Components:
PPP1R1A (Protein phosphatase 1 regulatory subunit 1A, UniProt Q13522)
SPEM1 (Spermatid maturation protein 1, UniProt Q8N4L4)

hu.MAP: huMAP3_00598.1
Evidence: machine learning method evidence used in automatic assertion (ECO:0008004)

Complex: Predicted complex PPP1R1A-SPEM1
Complex Portal accession: CPX-21752